Organism: Zea mays
Source: MapMan bin assignment (MapMan store resource 537)

Component ALY (4):
LOC100217142, LOC103634898, LOC100272535, LOC103649654

Component LIN52-like (2):
- LOC100272339 (uncharacterized LOC100272339)
- LOC100278236 (uncharacterized LOC100278236)

Component TCX5/6 (4):
- LOC100304343 (uncharacterized LOC100304343)
- LOC100381595 (uncharacterized LOC100381595)
- LOC100383445 (CPP transcription factor)
- LOC103636625 (protein tesmin/TSO1-like CXC 5)

E2F-DP dimer (12):
LOC103636175, Zm00001d038664, LOC100383020, LOC100285220, Zm00001d000344, LOC100273419, LOC100283679, LOC100192057, Zm00001d046856, LOC103648671, LOC100285276, LOC100279729

MapMan bin: Cell division > cell cycle organisation > cell cycle control > MuvB/DREAM regulatory complexes
Identifier: 13.2.1.9
Parent bin: Cell division > cell cycle organisation > cell cycle control
Child terms with annotated genes: Cell division > cell cycle organisation > cell cycle control > MuvB/DREAM regulatory complexes > component ALY (4); Cell division > cell cycle organisation > cell cycle control > MuvB/DREAM regulatory complexes > component LIN52-like (2); Cell division > cell cycle organisation > cell cycle control > MuvB/DREAM regulatory complexes > component TCX5/6 (4); Cell division > cell cycle organisation > cell cycle control > MuvB/DREAM regulatory complexes > E2F-DP dimer (12)
